Vibrio anguillarum VA1
======================

Carbohydrate-active enzymes of this genome, by CAZy family (locus or protein name [GenBank protein]).
Taxonomy ID: 55601
Lineage: cellular organisms; Bacteria; Pseudomonadati; Pseudomonadota; Gammaproteobacteria; Vibrionales; Vibrionaceae; Vibrio
Glycoside Hydrolases (GH) in 35 proteins; GlycosylTransferases (GT) in 28 proteins; Carbohydrate Esterases (CE) in 3 proteins; Carbohydrate-Binding Modules (CBM) in 17 proteins

GH1
  ACEO96_07475 [XFF46890.1]
GH2
  ACEO96_00690 [XFF48245.1]
  ACEO96_07460 [XFF46887.1]
GH3
  ACEO96_03550 (NagZ) [XFF48725.1]
GH9
  ACEO96_03165 [XFF48652.1]
GH13
  ACEO96_05475 [XFF49081.1]
  ACEO96_17310 [XFF49591.1]
  ACEO96_04360 (TreC) [XFF48871.1]
  ACEO96_15940 [XFF50240.1]
GH13+CBM20
  ACEO96_18370 [XFF49787.1]
GH18+CBM5
  ACEO96_17160 [XFF49562.1]
GH19+CBM5
  ACEO96_03915 [XFF48789.1]
GH20
  ACEO96_10685 [XFF47469.1]
  ACEO96_03155 [XFF48650.1]
GH23
  ACEO96_02090 (MltC) [XFF48458.1]
  ACEO96_03585 [XFF48732.1]
  ACEO96_04160 (MltF) [XFF48833.1]
GH23+CBM50+CBM50+CBM50
  ACEO96_10760 [XFF47483.1]
GH32
  ACEO96_07840 [XFF46960.1]
GH36
  ACEO96_06250 [XFF49226.1]
GH73
  ACEO96_10570 (FlgJ) [XFF47448.1]
GH77
  ACEO96_17080 (MalQ) [XFF49548.1]
GH94
  ACEO96_03150 [XFF48649.1]
GH102
  ACEO96_11120 (MltA) [XFF47551.1]
GH103
  ACEO96_05420 [XFF49071.1]
GH133
  ACEO96_17295 [XFF49588.1]
GHnc
  ACEO96_07130 [XFF46827.1]
GT1
  ACEO96_11910 [XFF47693.1]
GT2
  ACEO96_04440 [XFF48883.1]
  ACEO96_09170 [XFF47201.1]
  ACEO96_13560 [XFF47993.1]
GT4
  ACEO96_13390 [XFF47962.1]
  ACEO96_04455 [XFF48886.1]
  ACEO96_13365 [XFF47957.1]
  ACEO96_13355 [XFF47955.1]
GT4+CE4
  ACEO96_13480 [XFF47978.1]
GT5
  ACEO96_06095 (GlgA) [XFF49197.1]
GT9
  ACEO96_13565 [XFF47994.1]
  ACEO96_13555 [XFF47992.1]
  ACEO96_13500 (WaaF) [XFF47981.1]
GT14
  ACEO96_14370 (fragment) [XFF49953.1]
  ACEO96_14360 (fragment) [XFF50410.1]
GT19
  ACEO96_10805 (LpxB) [XFF47491.1]
GT25
  ACEO96_13495 [XFF49490.1]
GT26
  ACEO96_04480 [XFF48891.1]
GT28
  ACEO96_11510 (MurG) [XFF47620.1]
GT30
  ACEO96_13515 (WaaA) [XFF47984.1]
GT32
  ACEO96_13510 [XFF47983.1]
GT35
  ACEO96_17075 [XFF49547.1]
GT51
  ACEO96_03085 (MrcB) [XFF48637.1]
  ACEO96_12730 [XFF47844.1]
GT119
  ACEO96_04565 (RodA) [XFF48908.1]
  ACEO96_11515 (FtsW) [XFF49479.1]
GT121
  ACEO96_13490 [XFF47980.1]
GTnc
  ACEO96_13505 (fragment) [XFF47982.1]
CE9
  ACEO96_04775 (NagA) [XFF48950.1]
CE11
  ACEO96_11485 (LpxC) [XFF47615.1]
CBM4+GH9
  ACEO96_05110 [XFF49011.1]
CBM5+CBM73+GH18
  ACEO96_05435 [XFF49074.1]
CBM5+GH18
  ACEO96_15390 [XFF50138.1]
CBM34+GH13
  ACEO96_18410 [XFF49795.1]
CBM41+CBM48+GH13+GH13
  ACEO96_08210 (PulA) [XFF47023.1]
CBM48+GH13
  ACEO96_17085 (GlgB) [XFF49549.1]
  ACEO96_17280 (GlgX) [XFF49585.1]
CBM50
  ACEO96_00175 [XFF48153.1]
  ACEO96_02755 (NlpD) [XFF49409.1]
CBM69
  ACEO96_18380 [XFF49789.1]
CBM73+GH18
  ACEO96_13635 [XFF48008.1]